CDP-diacylglycerol biosynthesis in Salinisphaera orenii subsp. orenii MK-B5

Class: Phospholipid metabolism. Proteins placed by automatic annotation (unreviewed entries).

Sub-pathway: CDP-diacylglycerol from sn-glycerol 3-phosphate
Step 1 of 3: glycerol-3-phosphate 1-O-acyltransferase (EC 2.3.1.15). Genes: plsB (SAOR_12065, A0A423PIX5)
  sn-glycerol 3-phosphate + an acyl-CoA = a 1-acyl-sn-glycero-3-phosphate + CoA [RHEA:15325]
Step 3 of 3: phosphatidate cytidylyltransferase (EC 2.7.7.41). Genes: SAOR_00325 (A0A423PXP9)
  a 1,2-diacyl-sn-glycero-3-phosphate + CTP + H(+) = a CDP-1,2-diacyl-sn-glycerol + diphosphate [RHEA:16229]
